Organism: Danio rerio

Ligands in cell-cell communication lists:
[this receptor]: listed by ConnectomeDB2025; inferred from the human pair; PMID 16440004, 25374360
unc5a: listed by ConnectomeDB2025; inferred from the human pair; PMID 26633812
unc5b: listed by ConnectomeDB2025; inferred from the human pair; PMID 26633812
unc5cb: listed by ConnectomeDB2025; inferred from the human pair; PMID 26633812
unc5db: listed by ConnectomeDB2025; inferred from the human pair; PMID 26633812

Receptor: flrt3